# Photosynthesis > calvin cycle > phosphoglycerate kinase

Organism: Trifolium pratense
Source: MapMan bin assignment (PLAZA 5.0)

Genes assigned to this bin (1):
- TPR.G33825

Identifier: 1.2.2
Parent bin: Photosynthesis > calvin cycle
